One subsystem of AGORA2 Bifidobacterium choerinum DSM 20434, a genome-scale metabolic model of Bifidobacterium choerinum DSM 20434, version 2.01: 7 reactions and 6 genes.

reaction | equation | compartment | EC | gene rule | PMID
acyl-carrier protein synthase | apoprotein + CoA → acyl carrier protein + H+ + adenosine 3,5-bismonophosphate(4-) | cytosol | 2.7.8.7 | K312_RS0105065 | -
2 dehydropantoate 2 reductase | 2-Dehydropantoate + H+ + NADPH ⇌ NADP+ + (R)-Pantoate | cytosol | 1.1.1.169 | K312_RS0107430 or K312_RS0103155 | -
Pantothenate Kinase | ATP + (R)-Pantothenate → D-4-Phosphopantothenate + ADP + H+ | cytosol | 2.7.1.33 | K312_RS0100775 | -
Phosphopantothenate-Cysteine Ligase | D-4-Phosphopantothenate + ATP + L-cysteine → N-((R)-4-Phosphopantothenoyl)-L-cysteine + AMP + H+ + Diphosphate | cytosol | 6.3.2.-, 6.3.2.5 | - | -
Phosphopantothenoylcysteine Decarboxylase | N-((R)-4-Phosphopantothenoyl)-L-cysteine + H+ → CO2 + Pantetheine 4-phosphate | cytosol | 4.1.1.36 | - | -
Phosphopantetheine Adenylyltransferase (Ec 2.7.7.3) | ATP + H+ + Pantetheine 4-phosphate → Dephospho-CoA + Diphosphate | cytosol | - | K312_RS0108115 | -
Dephospho Coenzyme A Kinase | ATP + Dephospho-CoA → ADP + CoA + H+ | cytosol | 2.7.1.24 | K312_RS0106330 | -

Genes: K312_RS0105065, K312_RS0106330, K312_RS0107430, K312_RS0103155, K312_RS0100775, K312_RS0108115

Subsystem: CoA synthesis